Neuroactive ligand signaling - Henckelia pumila
KEGG pathway hpum04082
Organism: Henckelia pumila (Eukaryotes > Plants > Eudicots > African violet family)
Genes are placed on KEGG's reference pathway by orthology. The organism may not use every step.
Only part of this genome's gene assignments is listed here.
Class: Environmental Information Processing > Signaling molecules and interaction

## Interactions and regulation (reference wiring, genes placed by orthology)
- Key: -> activation, -| inhibition, => induced expression, =| repressed expression, --- binding, -+- dissociation, ..> indirect effect, -/- lost interaction, ... state change.
- 4-Aminobutanoate is linked to 140880539 [SLC32A] (relation type not given)
- Glycine is linked to 140880539 [SLC32A] (relation type not given)

## Genes
- 140887361: guanine nucleotide-binding protein G(I)/G(S)/G(T) subunit beta-1 [K04536]
- 140880539: solute carrier family 32 (vesicular inhibitory amino acid transporter) [K15015]
